Clusters of the STRING functional association network
Organism: Capsella rubella

CCR4-NOT complex: R0EWA1_9BRAS, R0F1H8_9BRAS, R0FIE9_9BRAS, R0FMI6_9BRAS, R0FSF2_9BRAS, R0FT43_9BRAS, R0FTX4_9BRAS, R0FY30_9BRAS, R0GAP3_9BRAS, R0GHZ7_9BRAS, R0GJK4_9BRAS, R0GMX1_9BRAS, R0GNN6_9BRAS, R0GRD7_9BRAS, R0GT07_9BRAS, R0GTP9_9BRAS, R0GV44_9BRAS, R0GW94_9BRAS, R0GWS4_9BRAS, R0H0R1_9BRAS, R0H2H0_9BRAS, R0H343_9BRAS, R0H4J7_9BRAS, R0H5F4_9BRAS, R0H729_9BRAS, R0HLG2_9BRAS, R0HWH9_9BRAS, R0I076_9BRAS, R0I3G0_9BRAS, R0IBR7_9BRAS, R0IPE8_9BRAS, R0IRK6_9BRAS
Mixed, incl. Receptor-like protein RLP12/44/30/35, and Peptide receptor activity: R0EUI2_9BRAS, R0FDU4_9BRAS, R0GMV5_9BRAS, R0HHZ9_9BRAS, R0HZ45_9BRAS, R0ILW7_9BRAS
Mixed, incl. Leucine rich repeat 4, and Detection of molecule of fungal origin: R0FUK2_9BRAS, R0G0D4_9BRAS, R0GRJ9_9BRAS, R0HC99_9BRAS, R0HJK8_9BRAS
CCR4-NOT complex: R0EWA1_9BRAS, R0F1H8_9BRAS, R0FMI6_9BRAS, R0FSF2_9BRAS, R0FT43_9BRAS, R0FTX4_9BRAS, R0FY30_9BRAS, R0GAP3_9BRAS, R0GHZ7_9BRAS, R0GJK4_9BRAS, R0GMX1_9BRAS, R0GNN6_9BRAS, R0GRD7_9BRAS, R0GT07_9BRAS, R0GTP9_9BRAS, R0GV44_9BRAS, R0GW94_9BRAS, R0GWS4_9BRAS, R0H2H0_9BRAS, R0H343_9BRAS, R0H5F4_9BRAS, R0H729_9BRAS, R0HWH9_9BRAS, R0I076_9BRAS, R0I3G0_9BRAS, R0IPE8_9BRAS, R0IRK6_9BRAS
Mixed, incl. Leucine rich repeat, and Pollen receptor-like kinase 1-6/SFR4-like: R0EVN3_9BRAS, R0FE83_9BRAS, R0GPF8_9BRAS, R0GPI2_9BRAS, R0GUH4_9BRAS, R0H5G6_9BRAS, R0HM90_9BRAS, R0HN89_9BRAS, R0HXD6_9BRAS, R0I0H5_9BRAS, R0IAK4_9BRAS, R0IAV5_9BRAS, R0ICZ4_9BRAS
Mixed, incl. Peptide receptor activity, and Malectin domain: R0FE83_9BRAS, R0GPI2_9BRAS, R0I0H5_9BRAS, R0IAK4_9BRAS, R0IAV5_9BRAS
CCR4-NOT complex: R0EWA1_9BRAS, R0F1H8_9BRAS, R0FMI6_9BRAS, R0FSF2_9BRAS, R0FTX4_9BRAS, R0GAP3_9BRAS, R0GHZ7_9BRAS, R0GJK4_9BRAS, R0GMX1_9BRAS, R0GNN6_9BRAS, R0GTP9_9BRAS, R0GV44_9BRAS, R0GW94_9BRAS, R0GWS4_9BRAS, R0H2H0_9BRAS, R0H343_9BRAS, R0H5F4_9BRAS, R0H729_9BRAS, R0HWH9_9BRAS, R0I3G0_9BRAS, R0IPE8_9BRAS, R0IRK6_9BRAS
Mixed, incl. Protein SENSITIVE TO PROTON RHIZOTOXICITY 1/2, and Protein PIN-LIKES 1/3/4/5/7: R0FFP8_9BRAS, R0FY64_9BRAS, R0GIX6_9BRAS, R0GYR7_9BRAS, R0IFD3_9BRAS
CCR4-NOT complex: R0EWA1_9BRAS, R0F1H8_9BRAS, R0FMI6_9BRAS, R0FTX4_9BRAS, R0GJK4_9BRAS, R0GMX1_9BRAS, R0GNN6_9BRAS, R0GTP9_9BRAS, R0GV44_9BRAS, R0GW94_9BRAS, R0H2H0_9BRAS, R0H343_9BRAS, R0H5F4_9BRAS, R0H729_9BRAS, R0HWH9_9BRAS, R0I3G0_9BRAS, R0IPE8_9BRAS
Mixed, incl. U1 zinc finger, and peptidyl-L-cysteine S-palmitoylation: R0FCD4_9BRAS, R0FUD7_9BRAS, R0H2T2_9BRAS, R0HI58_9BRAS, R0HWP1_9BRAS
Mixed, incl. Pollen receptor-like kinase 1-6/SFR4-like, and Malectin domain: R0EVE0_9BRAS, R0FM39_9BRAS, R0G412_9BRAS, R0G8I7_9BRAS, R0GBE0_9BRAS, R0GBJ0_9BRAS, R0GBU9_9BRAS, R0GFS3_9BRAS, R0GKW2_9BRAS, R0GL63_9BRAS, R0GNK0_9BRAS, R0GNU0_9BRAS, R0GRY5_9BRAS, R0GTL1_9BRAS, R0GTL7_9BRAS, R0GVI3_9BRAS, R0GYB5_9BRAS, R0H2V8_9BRAS, R0H2W8_9BRAS, R0HJ47_9BRAS, R0HNA4_9BRAS, R0HWL9_9BRAS, R0I0T6_9BRAS, R0I2W0_9BRAS, R0I8Z0_9BRAS, R0IBA2_9BRAS, R0IBE8_9BRAS, R0IDN7_9BRAS, R0IDQ2_9BRAS, R0IJY1_9BRAS, R0ILU5_9BRAS, R0IQR3_9BRAS
Mixed, incl. Malectin domain, and Pollen receptor-like kinase 1-6/SFR4-like: R0EVE0_9BRAS, R0FM39_9BRAS, R0G412_9BRAS, R0G8I7_9BRAS, R0GBE0_9BRAS, R0GBU9_9BRAS, R0GKW2_9BRAS, R0GL63_9BRAS, R0GNK0_9BRAS, R0GNU0_9BRAS, R0GRY5_9BRAS, R0GTL1_9BRAS, R0GTL7_9BRAS, R0GVI3_9BRAS, R0H2V8_9BRAS, R0HJ47_9BRAS, R0HWL9_9BRAS, R0I0T6_9BRAS, R0I2W0_9BRAS, R0I8Z0_9BRAS, R0IBA2_9BRAS, R0IDN7_9BRAS, R0IDQ2_9BRAS, R0IJY1_9BRAS, R0ILU5_9BRAS, R0IQR3_9BRAS
Mixed, incl. Tyrosine-protein kinase, active site, and Pollen receptor-like kinase 1-6/SFR4-like: R0EVE0_9BRAS, R0FM39_9BRAS, R0GBU9_9BRAS, R0GNU0_9BRAS, R0GTL7_9BRAS, R0GVI3_9BRAS, R0H2V8_9BRAS, R0HWL9_9BRAS, R0I2W0_9BRAS, R0IBA2_9BRAS, R0IDN7_9BRAS
Pollen receptor-like kinase 1-6/SFR4-like, and Leucine-rich repeats, typical (most populated) subfamily: R0FM39_9BRAS, R0GBU9_9BRAS, R0GNU0_9BRAS, R0GTL7_9BRAS, R0H2V8_9BRAS
Mixed, incl. Cell differentiation family, Rcd1-like , and Not2/Not3/Not5: R0EWA1_9BRAS, R0FMI6_9BRAS, R0GNN6_9BRAS, R0GTP9_9BRAS, R0GW94_9BRAS, R0H2H0_9BRAS, R0H5F4_9BRAS, R0H729_9BRAS, R0HWH9_9BRAS, R0I3G0_9BRAS
Not2/Not3/Not5, and Cell differentiation family, Rcd1-like: R0EWA1_9BRAS, R0GTP9_9BRAS, R0GW94_9BRAS, R0H5F4_9BRAS, R0H729_9BRAS
Malectin domain, and Pollen receptor-like kinase 1-6/SFR4-like: R0G412_9BRAS, R0G8I7_9BRAS, R0GBE0_9BRAS, R0GL63_9BRAS, R0GNK0_9BRAS, R0GRY5_9BRAS, R0GTL1_9BRAS, R0I0T6_9BRAS, R0I8Z0_9BRAS, R0IDQ2_9BRAS, R0IJY1_9BRAS
Mixed, incl. Hydrogen peroxide mediated signaling pathway, and Malectin domain: R0G8I7_9BRAS, R0GBE0_9BRAS, R0GL63_9BRAS, R0GTL1_9BRAS, R0I0T6_9BRAS, R0IJY1_9BRAS
Pollen receptor-like kinase 1-6/SFR4-like, and MEI2-like, RNA recognition motif 3: R0GBJ0_9BRAS, R0GFS3_9BRAS, R0GYB5_9BRAS, R0H2W8_9BRAS, R0HNA4_9BRAS, R0IBE8_9BRAS
Mixed, incl. Peptide hormone binding, and Protein kinase C binding: G4WHA7_9BRAS, G4WHB3_9BRAS, R0FA27_9BRAS, R0FE57_9BRAS, R0ICQ4_9BRAS, R0INN9_9BRAS
Mixed, incl. Peptide hormone binding, and SCAMP family: R0FWW2_9BRAS, R0GK27_9BRAS, R0GWG6_9BRAS, R0I7Q3_9BRAS, R0I7R0_9BRAS, R0IPM6_9BRAS
Mostly uncharacterized, incl. Regulation of nuclear-transcribed mRNA poly(A) tail shortening, and Glyoxal oxidase N-terminus: R0FDX4_9BRAS, R0FEJ8_9BRAS, R0FLI3_9BRAS, R0FVH5_9BRAS, R0FVV6_9BRAS, R0FWL0_9BRAS, R0FZC2_9BRAS, R0G340_9BRAS, R0GAP1_9BRAS, R0GFZ3_9BRAS, R0GG36_9BRAS, R0GSU0_9BRAS, R0GVN2_9BRAS, R0HAF9_9BRAS, R0HNR5_9BRAS, R0HWK5_9BRAS, R0IHF6_9BRAS
Mixed, incl. Regulation of nuclear-transcribed mRNA poly(A) tail shortening, and Glyoxal oxidase N-terminus: R0FLI3_9BRAS, R0FVV6_9BRAS, R0FWL0_9BRAS, R0GAP1_9BRAS, R0GFZ3_9BRAS, R0GG36_9BRAS, R0GVN2_9BRAS, R0HAF9_9BRAS, R0HNR5_9BRAS, R0IHF6_9BRAS
Mixed, incl. Regulation of nuclear-transcribed mRNA poly(A) tail shortening, and Glyoxal oxidase N-terminus: R0FWL0_9BRAS, R0GAP1_9BRAS, R0GFZ3_9BRAS, R0GVN2_9BRAS, R0IHF6_9BRAS
CNOT4, RNA recognition motif, and Cell differentiation family, Rcd1-like: R0FMI6_9BRAS, R0GNN6_9BRAS, R0H2H0_9BRAS, R0HWH9_9BRAS, R0I3G0_9BRAS
Mostly uncharacterized, incl. Malectin-like domain, and Transcription factor bHLH11/121: R0FT17_9BRAS, R0G7N7_9BRAS, R0GD37_9BRAS, R0GEQ5_9BRAS, R0GFJ1_9BRAS, R0GG92_9BRAS, R0GJA5_9BRAS, R0GMN6_9BRAS, R0GPA8_9BRAS, R0GPM1_9BRAS, R0H0Z2_9BRAS, R0H4N0_9BRAS, R0H5W5_9BRAS, R0H8V4_9BRAS, R0H935_9BRAS, R0HAV1_9BRAS, R0HHM9_9BRAS, R0HHY7_9BRAS, R0HND4_9BRAS, R0HYA4_9BRAS, R0IMA8_9BRAS, R0IS90_9BRAS
Mostly uncharacterized, incl. Transcription factor bHLH11/121, and Tissue homeostasis: R0FT17_9BRAS, R0G7N7_9BRAS, R0GEQ5_9BRAS, R0GPM1_9BRAS, R0H0Z2_9BRAS, R0H5W5_9BRAS, R0H8V4_9BRAS, R0HAV1_9BRAS, R0HHM9_9BRAS, R0HHY7_9BRAS, R0HND4_9BRAS, R0IMA8_9BRAS
Mixed, incl. Tissue homeostasis, and Tyrosine-protein kinase, catalytic domain: R0FT17_9BRAS, R0G7N7_9BRAS, R0GEQ5_9BRAS, R0GPM1_9BRAS, R0H0Z2_9BRAS, R0HAV1_9BRAS, R0HHM9_9BRAS
Mixed, incl. Transcription factor bHLH11/121, and Transcription factor AIG1-like: R0H5W5_9BRAS, R0H8V4_9BRAS, R0HHY7_9BRAS, R0HND4_9BRAS, R0IMA8_9BRAS
Mixed, incl. Positive regulation of lipid catabolic process, and Glyoxysome: R0GD37_9BRAS, R0GJA5_9BRAS, R0GPA8_9BRAS, R0H4N0_9BRAS, R0H935_9BRAS, R0HYA4_9BRAS, R0IS90_9BRAS
Mixed, incl. Nitrate import, and Floral organ abscission: R0EZ90_9BRAS, R0EZP8_9BRAS, R0F0U0_9BRAS, R0F2U6_9BRAS, R0F797_9BRAS, R0FA19_9BRAS, R0FS44_9BRAS, R0FUA0_9BRAS, R0FZE4_9BRAS, R0G7F6_9BRAS, R0G8H0_9BRAS, R0G931_9BRAS, R0GAG3_9BRAS, R0GD04_9BRAS, R0GDA2_9BRAS, R0GIX5_9BRAS, R0GKP3_9BRAS, R0GLL1_9BRAS, R0GNS4_9BRAS, R0GP64_9BRAS, R0GUA9_9BRAS, R0GUY5_9BRAS, R0H029_9BRAS, R0H200_9BRAS, R0H6V4_9BRAS, R0HF07_9BRAS, R0HGH1_9BRAS, R0HNY5_9BRAS, R0HS74_9BRAS, R0HZR8_9BRAS, R0I1E5_9BRAS, R0I593_9BRAS, R0ICS6_9BRAS, R0IDM3_9BRAS, R0IEX3_9BRAS, R0ILC5_9BRAS
Mixed, incl. Floral organ abscission, and C-terminally encoded peptide: R0EZ90_9BRAS, R0F0U0_9BRAS, R0F2U6_9BRAS, R0FS44_9BRAS, R0FZE4_9BRAS, R0G7F6_9BRAS, R0G8H0_9BRAS, R0G931_9BRAS, R0GAG3_9BRAS, R0GD04_9BRAS, R0GDA2_9BRAS, R0GIX5_9BRAS, R0GKP3_9BRAS, R0GNS4_9BRAS, R0GUA9_9BRAS, R0H6V4_9BRAS, R0HGH1_9BRAS, R0HNY5_9BRAS, R0HS74_9BRAS, R0I593_9BRAS, R0ICS6_9BRAS, R0IDM3_9BRAS, R0IEX3_9BRAS, R0ILC5_9BRAS
Mixed, incl. Floral organ abscission, and Precursor of CEP13/CEP14: R0EZ90_9BRAS, R0F2U6_9BRAS, R0FS44_9BRAS, R0FZE4_9BRAS, R0G7F6_9BRAS, R0G8H0_9BRAS, R0G931_9BRAS, R0GAG3_9BRAS, R0GD04_9BRAS, R0GDA2_9BRAS, R0GIX5_9BRAS, R0GKP3_9BRAS, R0GUA9_9BRAS, R0H6V4_9BRAS, R0HNY5_9BRAS, R0HS74_9BRAS, R0ICS6_9BRAS, R0IDM3_9BRAS, R0IEX3_9BRAS
Mixed, incl. Protein IDA-like, and Precursor of CEP13/CEP14: R0FS44_9BRAS, R0FZE4_9BRAS, R0G931_9BRAS, R0GAG3_9BRAS, R0GD04_9BRAS, R0GIX5_9BRAS, R0GKP3_9BRAS, R0GUA9_9BRAS, R0H6V4_9BRAS, R0HS74_9BRAS, R0IDM3_9BRAS
Precursor of CEP13/CEP14, and Protein IDA-like: R0FZE4_9BRAS, R0GD04_9BRAS, R0GKP3_9BRAS, R0GUA9_9BRAS, R0IDM3_9BRAS
Protein IDA-like, and Floral organ abscission: R0EZ90_9BRAS, R0F2U6_9BRAS, R0GDA2_9BRAS, R0HNY5_9BRAS, R0ICS6_9BRAS, R0IEX3_9BRAS
Mixed, incl. PIP2/PIPL1, and Protein Casparian strip integrity factor 1/2: R0EZP8_9BRAS, R0F797_9BRAS, R0FA19_9BRAS, R0FUA0_9BRAS, R0GLL1_9BRAS, R0GP64_9BRAS, R0GUY5_9BRAS, R0H029_9BRAS, R0H200_9BRAS, R0HF07_9BRAS, R0HZR8_9BRAS, R0I1E5_9BRAS
PIP2/PIPL1, and Protein Casparian strip integrity factor 1/2: R0GP64_9BRAS, R0H200_9BRAS, R0HF07_9BRAS, R0HZR8_9BRAS, R0I1E5_9BRAS
Mixed, incl. MalT-like TPR region, and Hexosaminidase activity: R0FCT7_9BRAS, R0FD06_9BRAS, R0GXA6_9BRAS, R0H225_9BRAS, R0I6Z5_9BRAS
Mostly uncharacterized, incl. Defense response to nematode, and Chlorophyll catabolic process: R0EVQ8_9BRAS, R0F545_9BRAS, R0F907_9BRAS, R0FCZ8_9BRAS, R0FNG6_9BRAS, R0FVF8_9BRAS, R0G296_9BRAS, R0G8A7_9BRAS, R0G8X9_9BRAS, R0GA95_9BRAS, R0GAH5_9BRAS, R0GCT9_9BRAS, R0GE45_9BRAS, R0GHP1_9BRAS, R0GK45_9BRAS, R0GLE4_9BRAS, R0GLN5_9BRAS, R0GLX7_9BRAS, R0H185_9BRAS, R0H2J1_9BRAS, R0H8H2_9BRAS, R0HBJ2_9BRAS, R0HD34_9BRAS, R0HR93_9BRAS, R0HT16_9BRAS, R0HZW0_9BRAS, R0I716_9BRAS, R0I8X0_9BRAS, R0IFG5_9BRAS, R0IGR5_9BRAS, R0IGW0_9BRAS, R0IR53_9BRAS, R0IS13_9BRAS
